A KEGG organism pathway
Organism: Amylolactobacillus amylophilus (Prokaryotes > Bacteria > Bacilli > Amylolactobacillus)
Genes are placed on KEGG's reference pathway by orthology. The organism may not use every step.

Interactions and regulation (reference wiring, genes placed by orthology)
- Key: -> activation, -| inhibition, => induced expression, =| repressed expression, --- binding, -+- dissociation, ..> indirect effect, -/- lost interaction, ... state change.
- LA20533_06440 [ptsI] -> LA20533_06435 [ptsH] (phosphorylation)
- LA20533_06435 [ptsH] -> LA20533_06295 [celB]; the complex of LA20533_07205 [manZ]/LA20533_03260 [manZ]/LA20533_05190 [manZ] + LA20533_07200 [manY]/LA20533_03255 [manY]/LA20533_05185 [manY] + LA20533_03265 [manXa]/LA20533_07195 [manX]/LA20533_05195 [manX]; LA20533_06540 [srlB]; the complex of LA20533_03270 [gatB]/LA20533_03385 [gatB] + LA20533_03380 [gatC] + LA20533_03390 [gatA] (phosphorylation)
- The complex of LA20533_07205 [manZ]/LA20533_03260 [manZ]/LA20533_05190 [manZ] + LA20533_07200 [manY]/LA20533_03255 [manY]/LA20533_05185 [manY] + LA20533_03265 [manXa]/LA20533_07195 [manX]/LA20533_05195 [manX] is linked to D-Mannose 6-phosphate (relation type not given)
- LA20533_06540 [srlB] is linked to Sorbitol 6-phosphate (relation type not given)
- The complex of LA20533_03270 [gatB]/LA20533_03385 [gatB] + LA20533_03380 [gatC] + LA20533_03390 [gatA] is linked to D-Galactose 6-phosphate (relation type not given)
- LA20533_06295 [celB] is linked to N,N'-Diacetylchitobiose 6'-phosphate/6-Phospho-beta-D-glucosyl-(1,4)-D-glucose (relation type not given)
- LA20533_06435 [ptsH] -> LA20533_05050 [fruA] (phosphorylation)
- D-Mannose is linked to the complex of LA20533_07205 [manZ]/LA20533_03260 [manZ]/LA20533_05190 [manZ] + LA20533_07200 [manY]/LA20533_03255 [manY]/LA20533_05185 [manY] + LA20533_03265 [manXa]/LA20533_07195 [manX]/LA20533_05195 [manX] (relation type not given)
- LA20533_05045 [fruK] is linked to beta-D-Fructose 1,6-bisphosphate (relation type not given)
- D-Sorbitol is linked to LA20533_06540 [srlB] (relation type not given)
- D-Galactose is linked to the complex of LA20533_03270 [gatB]/LA20533_03385 [gatB] + LA20533_03380 [gatC] + LA20533_03390 [gatA] (relation type not given)
- Cellobiose/Chitobiose is linked to LA20533_06295 [celB] (relation type not given)

Genes
- LA20533_06440: phosphoenolpyruvate--protein phosphotransferase [K08483; EC 2.7.3.9]
- LA20533_06435: phosphocarrier protein HPr [K02784]
- LA20533_06295: PTS cellobiose transporter subunit IIC [K02761]
- LA20533_03265: PTS fructose transporter subunit IIA [K02793; EC 2.7.1.191]
- LA20533_07195: PTS mannose transporter subunit IIAB [K02794; EC 2.7.1.191]
- LA20533_05195: PTS mannose transporter subunit IIAB [K02794; EC 2.7.1.191]
- LA20533_07200: PTS mannose/fructose/sorbose transporter subunit IIC [K02795]
- LA20533_03255: PTS fructose transporter subunit IIC [K02795]
- LA20533_05185: PTS sorbose transporter subunit IIC [K02795]
- LA20533_07205: PTS mannose family transporter subunit IID [K02796]
- LA20533_03260: PTS fructose transporter subunit IID [K02796]
- LA20533_05190: PTS mannose transporter subunit IID [K02796]
- LA20533_06540: PTS sorbitol transporter subunit IIA [K02781; EC 2.7.1.198]
- LA20533_03390: PTS sugar transporter subunit IIA [K20112; EC 2.7.1.204]
- LA20533_03270: PTS fructose transporter subunit IIB [K20113; EC 2.7.1.204]
- LA20533_03385: PTS fructose transporter subunit IIB [K20113; EC 2.7.1.204]
- LA20533_03380: PTS glucitol transporter subunit IIA [K20114]
- LA20533_05050: PTS fructose transporter subunit IIC [K02770; EC 2.7.1.202]
- LA20533_05045: 1-phosphofructokinase [K00882; EC 2.7.1.56]

The pathway described above: Phosphotransferase system (PTS) - Amylolactobacillus amylophilus
KEGG pathway lah02060
Class: Environmental Information Processing > Membrane transport

The phosphoenolpyruvate (PEP)-dependent phosphotransferase system (PTS) is a major mechanism used by bacteria for uptake of carbohydrates, particularly hexoses, hexitols, and disaccharides, where the source of energy is from PEP. The PTS consists of two general components, enzyme I (EI) and histidine phosphocarrier protein (HPr), and of membrane-bound sugar specific permeases (enzymes II). Each enzyme II (EII) complex consists of one or two hydrophobic integral membrane domains (domains C and D) and two hydrophilic domains (domains A and B). EII complexes may exist as distinct proteins or as a single multidomain protein. The PTS catalyzes the uptake of carbohydrates and their conversion into their respective phosphoesters during transport. There are four successive phosphoryl transfers in the PTS. Initial autophosphorylation of EI, using PEP as a substrate, is followed by transfer of the phosphoryl group from EI to HPr. EIIA catalyzes the self-phosphoryl transfer from HPr after which the phosphoryl group is transferred to histidine or cysteine residues of EIIB. The sugar is transported through the membrane-bound EIIC and is phosphorylated by the appropriate sugar-specific EIIB.
